A KEGG organism pathway
Organism: Kordia antarctica (Prokaryotes > Bacteria > Bacteroidota > Kordia)
Genes are placed on KEGG's reference pathway by orthology. The organism may not use every step.

Reaction sequence 1:
(1) 5-Phospho-alpha-D-ribose 1-diphosphate <=> 1-(5-Phospho-D-ribosyl)-ATP. 1-(5-Phospho-D-ribosyl)-ATP + Diphosphate <=> ATP + 5-Phospho-alpha-D-ribose 1-diphosphate (R01071, EC 2.4.2.17). Catalysed by ATP phosphoribosyltransferase: hisG (IMCC3317_03900).
(2) 1-(5-Phospho-D-ribosyl)-ATP => Phosphoribosyl-AMP. 1-(5-Phospho-D-ribosyl)-ATP + H2O <=> Phosphoribosyl-AMP + Diphosphate (R04035, EC 3.6.1.31). Catalysed by phosphoribosyl-AMP cyclohydrolase / phosphoribosyl-ATP pyrophosphohydrolase: hisI (IMCC3317_03970).
(3) Phosphoribosyl-AMP => 5-(5-Phospho-D-ribosylaminoformimino)-1-(5-phosphoribosyl)-imidazole-4-carboxamide. Phosphoribosyl-AMP + H2O <=> 5-(5-Phospho-D-ribosylaminoformimino)-1-(5-phosphoribosyl)-imidazole-4-carboxamide (R04037, EC 3.5.4.19). Catalysed by phosphoribosyl-AMP cyclohydrolase / phosphoribosyl-ATP pyrophosphohydrolase: hisI.
(4) 5-(5-Phospho-D-ribosylaminoformimino)-1-(5-phosphoribosyl)-imidazole-4-carboxamide <=> N-(5'-Phospho-D-1'-ribulosylformimino)-5-amino-1-(5''-phospho-D-ribosyl)-4-imidazolecarboxamide (R04640, EC 5.3.1.16). Catalysed by phosphoribosylformimino-5-aminoimidazole carboxamide ribotide isomerase: hisA (IMCC3317_03950).
(5) N-(5'-Phospho-D-1'-ribulosylformimino)-5-amino-1-(5''-phospho-D-ribosyl)-4-imidazolecarboxamide => D-erythro-1-(Imidazol-4-yl)glycerol 3-phosphate. N-(5'-Phospho-D-1'-ribulosylformimino)-5-amino-1-(5''-phospho-D-ribosyl)-4-imidazolecarboxamide + L-Glutamine <=> D-erythro-1-(Imidazol-4-yl)glycerol 3-phosphate + 1-(5'-Phosphoribosyl)-5-amino-4-imidazolecarboxamide + L-Glutamate (R04558, EC 4.3.2.10). Catalysed by imidazole glycerol-phosphate synthase subunit HisF: hisF (IMCC3317_03960); imidazole glycerol-phosphate synthase subunit HisH: hisH (IMCC3317_03940).
(6) D-erythro-1-(Imidazol-4-yl)glycerol 3-phosphate => 3-(Imidazol-4-yl)-2-oxopropyl phosphate. D-erythro-1-(Imidazol-4-yl)glycerol 3-phosphate <=> 3-(Imidazol-4-yl)-2-oxopropyl phosphate + H2O (R03457, EC 4.2.1.19). Catalysed by imidazoleglycerol-phosphate dehydratase / histidinol-phosphatase: hisB (IMCC3317_03930).
(7) 3-(Imidazol-4-yl)-2-oxopropyl phosphate <=> L-Histidinol phosphate. L-Histidinol phosphate + 2-Oxoglutarate <=> 3-(Imidazol-4-yl)-2-oxopropyl phosphate + L-Glutamate (R03243, EC 2.6.1.9). Catalysed by histidinol-phosphate aminotransferase: hisC (IMCC3317_03920).
(8) L-Histidinol phosphate => L-Histidinol. L-Histidinol phosphate + H2O <=> L-Histidinol + Orthophosphate (R03013, EC 3.1.3.15). Catalysed by imidazoleglycerol-phosphate dehydratase / histidinol-phosphatase: hisB.
(9) L-Histidinol => L-Histidinal. L-Histidinol + NAD+ <=> L-Histidinal + NADH + H+ (R03012, EC 1.1.1.23). Catalysed by histidinol dehydrogenase: hisD (IMCC3317_03910).
(10) L-Histidinal => L-Histidine. L-Histidinal + H2O + NAD+ <=> L-Histidine + NADH + H+ (R01163, EC 1.1.1.23). Catalysed by histidinol dehydrogenase: hisD.

Reaction sequence 2 (genes listed for only part of it):
(1) L-Histidine => Urocanate. L-Histidine <=> Urocanate + Ammonia (R01168, EC 4.3.1.3). Catalysed by histidine ammonia-lyase: hutH (IMCC3317_13340).
(2) Urocanate => 4-Imidazolone-5-propanoate. 4-Imidazolone-5-propanoate <=> Urocanate + H2O (R02914, EC 4.2.1.49). Catalysed by urocanate hydratase: hutU (IMCC3317_21510).
(3) 4-Imidazolone-5-propanoate => N-Formimino-L-glutamate. 4-Imidazolone-5-propanoate + H2O <=> N-Formimino-L-glutamate (R02288, EC 3.5.2.7). Catalysed by imidazolonepropionase: hutI_1 (IMCC3317_42760).
(4) N-Formimino-L-glutamate => N-Formyl-L-glutamate. Reaction R02286. No gene is listed for this step.
(5) N-Formyl-L-glutamate => L-Glutamate. Reaction R00525. No gene is listed for this step.
- Alternative to steps 4-5: N-Formimino-L-glutamate => L-Glutamate. N-Formimino-L-glutamate + H2O <=> L-Glutamate + Formamide (R02285, EC 3.5.3.8). Catalysed by formiminoglutamase: hutG_1 (IMCC3317_23220), hutG_2 (IMCC3317_42780).

Further reactions:
- Imidazole-4-acetaldehyde => Imidazole-4-acetate. Imidazole-4-acetaldehyde + NAD+ + H2O <=> Imidazole-4-acetate + NADH + H+ (R04065, EC 1.2.1.3). Catalysed by aldehyde dehydrogenase (NAD+): alkH (IMCC3317_07170).

Name of this pathway: Histidine metabolism - Kordia antarctica
KEGG pathway kan00340
Class: Metabolism > Amino acid metabolism

Modules complete in this genome:
- Histidine biosynthesis, PRPP => histidine (M00026)
- Histidine degradation, histidine => N-formiminoglutamate => glutamate (M00045)
